Arrdc4
Organism: Mus musculus (translated from human by orthology)
Evidence: text mining, prediction, high-throughput screens or automatic expansion of pathway diagrams; not curated as such by hand
Identifier: A0A0B4J1F4
Protein name: Arrestin domain-containing protein 4

Text-mined or predicted regulation:
Fos (Protein c-Fos) regulates transcription of Arrdc4 [ENCODE-proximal, PAZAR, DoRothEA confidence D; PMID 20139302]
Transcription factors without a cited paper, each regulates transcription of Arrdc4: Ctcf, E2f1, Ets1, Foxa1, Gata3, Hnf4a, Stat1, Tal1, Tfap2c, Vdr [PAZAR, DoRothEA confidence D]; Egr1 [ENCODE-proximal, PAZAR, DoRothEA confidence D]; Nfya, Nfyb, Sp1 [ENCODE-proximal]; Znf592 [ReMap, DoRothEA confidence D]